Chorismate biosynthesis in Chromobacterium violaceum

Class: Metabolic intermediate biosynthesis. Proteins placed by automatic annotation (unreviewed entries).

Sub-pathway: chorismate from D-erythrose 4-phosphate and phosphoenolpyruvate
Step 1 of 7: 3-deoxy-7-phosphoheptulonate synthase (EC 2.5.1.54). Genes: CBW21_11710 (A0A1R0MMX2), CBW21_20270 (A0A202B398)
  D-erythrose 4-phosphate + phosphoenolpyruvate + H2O = 7-phospho-2-dehydro-3-deoxy-D-arabino-heptonate + phosphate [RHEA:14717]
Step 2 of 7: 3-dehydroquinate synthase (EC 4.2.3.4). Genes: aroB (CBW21_00195, A0A202BGH9)
  7-phospho-2-dehydro-3-deoxy-D-arabino-heptonate = 3-dehydroquinate + phosphate [RHEA:21968]
Step 3 of 7: 3-dehydroquinate dehydratase (EC 4.2.1.10). Genes: aroQ (CBW21_09010, A0A1R0MBK9)
  3-dehydroquinate = 3-dehydroshikimate + H2O [RHEA:21096]
Step 4 of 7: shikimate dehydrogenase (NADP(+)) (EC 1.1.1.25). Genes: aroE (CBW21_07880, A0A202BCA7)
  shikimate + NADP(+) = 3-dehydroshikimate + NADPH + H(+) [RHEA:17737]
Step 5 of 7: shikimate kinase (EC 2.7.1.71). Genes: aroK (CBW21_00190, A0A1R0MYZ2)
  shikimate + ATP = 3-phosphoshikimate + ADP + H(+) [RHEA:13121]
Step 6 of 7: 3-phosphoshikimate 1-carboxyvinyltransferase (EC 2.5.1.19). Genes: aroA (CBW21_03655, A0A1R0MQM2)
  3-phosphoshikimate + phosphoenolpyruvate = 5-O-(1-carboxyvinyl)-3-phosphoshikimate + phosphate [RHEA:21256]
Step 7 of 7: chorismate synthase (EC 4.2.3.5). Genes: aroC (CBW21_06275, A0A202BD48)
  5-O-(1-carboxyvinyl)-3-phosphoshikimate = chorismate + phosphate [RHEA:21020]
